A KEGG organism pathway
Organism: Catenulispora acidiphila (Prokaryotes > Bacteria > Actinomycetota > Catenulispora)
Genes are placed on KEGG's reference pathway by orthology. The organism may not use every step.

Genes:
Caci_0964: DNA-directed RNA polymerase, alpha subunit [K03040; EC 2.7.7.6]
Caci_0917: DNA-directed RNA polymerase, beta subunit [K03043; EC 2.7.7.6]
Caci_0918: DNA-directed RNA polymerase, beta' subunit [K03046; EC 2.7.7.6]
Caci_5344: DNA-directed RNA polymerase, omega subunit [K03060; EC 2.7.7.6]

This pathway is RNA polymerase - Catenulispora acidiphila.
KEGG pathway cai03020
Class: Genetic Information Processing > Transcription
